Pathway: Biosynthesis of enediyne antibiotics - Mumia qirimensis
KEGG pathway mqr01059
Organism: Mumia qirimensis (Prokaryotes > Bacteria > Actinomycetota > Mumia)
Genes are placed on KEGG's reference pathway by orthology. The organism may not use every step.
Only part of this genome's gene assignments is listed here.
Class: Metabolism > Metabolism of terpenoids and polyketides

Enediyne natural products are potent antitumor antibiotics produced by a variety of Actinomycetes. Enediyne has a unique structure consisting of three building blocks: aromatic, sugar and enediyne core. The enediyne core contains two acetylenic groups conjugated to a double bond in a 9- or 10-membered ring, and it is synthesized by an iterative type I polyketide synthase and other tailoring proteins. The 10-membered enediyne such as calicheamicin also contains an allylic trisulfide group, which acts as a trigger for diradical formation. This diagram shows the biosynthesis of C-1027, maduropeptin, neocarzinostatin, kedarcidin and calicheamicin. Some aromatic moieties are synthesized via iterative type I polyketide synthases, and others are derived from chorismate and aromatic amino acids such as tyrosine and azatyrosine. Finally, the aromatic and sugar building blocks are attached to the enediyne core by acyltransferases, condensation enzymes and glucosyltransferases.

Genes:
- AB3M34_01820: epoxide hydrolase family protein [K21159]
